Organism: Agromyces hippuratus. Proteins placed by automatic annotation (unreviewed entries).

Member: N-acetylmuramic acid 6-phosphate etherase (EC 4.2.1.126). Genes: murQ (BJY17_003209, A0A852WVU3)
  N-acetyl-D-muramate 6-phosphate + H2O = N-acetyl-D-glucosamine 6-phosphate + (R)-lactate [RHEA:26410]

Pathway: N-acetylmuramate degradation (amino-sugar metabolism) in Agromyces hippuratus.
